Organism: Letharia columbiana. Proteins placed by automatic annotation (unreviewed entries).

Sub-pathway: L-homoserine from L-aspartate
Step 3 of 3: homoserine dehydrogenase (EC 1.1.1.3). Genes: HO173_002893 (A0A8H6G1W5)
  L-homoserine + NADP(+) = L-aspartate 4-semialdehyde + NADPH + H(+) [RHEA:15761]

Not placed at a step:
Other members. Genes: HO173_010675 (A0A8H6FMB2), HO173_003727 (A0A8H6L7A0)

Pathway: L-methionine biosynthesis via de novo pathway (amino-acid biosynthesis) in Letharia columbiana.
